# Nucleotide excision repair - Pseudoalteromonas shioyasakiensis
KEGG pathway psho03420
Organism: Pseudoalteromonas shioyasakiensis (Prokaryotes > Bacteria > other Gammaproteobacteria > Pseudoalteromonas)
Genes are placed on KEGG's reference pathway by orthology. The organism may not use every step.
Class: Genetic Information Processing > Replication and repair

[Genes]
- mfd (KQ246_04640): transcription-repair coupling factor [K03723; EC 5.6.2.4]
- uvrA (KQ246_16820): excinuclease ABC subunit UvrA [K03701]
- uvrB (KQ246_03465): excinuclease ABC subunit UvrB [K03702]
- uvrC (KQ246_03710): excinuclease ABC subunit UvrC [K03703]
- uvrD (KQ246_15050): DNA helicase II [K03657; EC 5.6.2.4]
